(R)-pantothenate biosynthesis in Tsukamurella sputi

Class: Cofactor biosynthesis. Proteins placed by automatic annotation (unreviewed entries).

Sub-pathway: (R)-pantoate from 3-methyl-2-oxobutanoate
Step 1 of 2: 3-methyl-2-oxobutanoate hydroxymethyltransferase (EC 2.1.2.11). Genes: panB (FK268_01295, A0A5C5RTJ3)
  (6R)-5,10-methylene-5,6,7,8-tetrahydrofolate + 3-methyl-2-oxobutanoate + H2O = 2-dehydropantoate + (6S)-5,6,7,8-tetrahydrofolate [RHEA:11824]
Step 2 of 2: 2-dehydropantoate 2-reductase (EC 1.1.1.169). Genes: FK268_10915 (A0A5C5RN91)
  (R)-pantoate + NADP(+) = 2-dehydropantoate + NADPH + H(+) [RHEA:16233]

Sub-pathway: beta-alanine from L-aspartate
Step 1 of 1: aspartate 1-decarboxylase (EC 4.1.1.11). Genes: panD (FK268_18950, A0A5C5RJC7)
  L-aspartate + H(+) = beta-alanine + CO2 [RHEA:19497]

Sub-pathway: (R)-pantothenate from (R)-pantoate and beta-alanine
Step 1 of 1: pantoate--beta-alanine ligase (AMP-forming) (EC 6.3.2.1). Genes: panC (FK268_18955, A0A5C5RIS2)
  (R)-pantoate + beta-alanine + ATP = (R)-pantothenate + AMP + diphosphate + H(+) [RHEA:10912]
